Regulon: LOC107825132 targets (part 2 of 2)
Species: Nicotiana tabacum
Database: PlantRegMap

Genes with the motif in their promoter, continued:
LOC107799883, LOC107822652, LOC107768640, LOC107766667, LOC107809021, LOC107780214, LOC107788817, LOC107817658, trnG(gcc), LOC107821074, LOC107782805, LOC107760491, LOC107770869, LOC107783395, LOC107799431, LOC107772403, LOC107798718, LOC107762235, LOC107773913, LOC107808332, LOC107800983, LOC107783815, LOC107805433, LOC107817173, LOC107824680,
LOC107785504, LOC107777242, LOC107808063, LOC107790497, LOC107767371, LOC107764624, LOC107814403, orf125a, LOC107774534, LOC107776050, LOC107810608, LOC107768434, LOC107764195, LOC107781605, LOC107762722, LOC107780951, LOC107811988, LOC107832618, LOC107791571, LOC107794042, LOC107800748, LOC107780820, LOC107826003, LOC107830255, LOC107765378,
LOC107767966, LOC107779315, LOC107762875, LOC107775383, LOC107777095, LOC107796608, LOC107790561, LOC107775002, LOC107802925, LOC107781637, LOC107809163, LOC107800078, TRNAI-AAU, LOC107829318, LOC107827304, LOC107766822, LOC107829417, LOC107794280, LOC107805151, LOC107791595, LOC107827535, LOC107790851, LOC107793753, LOC107792521, LOC107781336,
LOC107828994, LOC107803695, LOC107805831, LOC107764065, LOC107787518, LOC107830784, LOC107817578, LOC107815753, LOC107831913, LOC107800064, LOC107807043, LOC107779978, LOC107794634, LOC107807475, LOC107770933, LOC107785009, LOC107825575, LOC107791538, LOC107808495, LOC107819785, LOC107816300, LOC107783130, LOC107803402, LOC107790421, LOC107784638,
LOC107795754, LOC107816518, LOC107818367, LOC107785362, LOC107769983, LOC107784838, LOC107814797, LOC107812309, LOC107764635, LOC107806233, LOC107830750, LOC107774691, LOC107804957, LOC107764054, LOC107768367, LOC107785416, LOC107822564, LOC107770986, LOC107801708, LOC107805465, LOC107775236, LOC107793266, LOC107774575, LOC107819480, LOC107808740,
LOC107829982, LOC107793040, LOC107784268, LOC107766139, LOC107798584, LOC107812376, LOC107778482, LOC107759754, LOC107761019, LOC107784553, LOC107763782, LOC107827057, LOC107767525, LOC107807528, LOC107785549, LOC107771399, LOC107816903, LOC107767190, LOC107831252, LOC107774531, LOC107827306, LOC107779084, LOC107778442, LOC107791183, LOC107771756,
LOC107771121, LOC107811932, LOC107829578, LOC107819356, LOC107787962, LOC107792815, LOC107764909, LOC107832259, LOC107761774, LOC107814979, LOC107771446, LOC107795661, LOC107789215, LOC107760112, LOC107789506, LOC107777554, LOC107793568, LOC107801316, LOC107798326, LOC107769626, LOC107784373, LOC107828294, LOC107788033, LOC107803165, LOC107801425,
LOC107825743, LOC107778119, LOC107832448, LOC107785000, LOC107824549, LOC107800452, LOC107767354, LOC107776350, LOC107766462, LOC107773555, LOC107830865, LOC107799191, LOC107770167, LOC107781639, LOC107763920, LOC107804544, LOC107798739, LOC107830391, LOC107793210, LOC107761285, LOC107794362, LOC107789775, LOC107821473, LOC107769092, LOC107798184,
LOC107806605, LOC107783257, LOC107831619, LOC107802899, LOC107830898, LOC107801318, LOC107797839, LOC107793571, LOC107831003, LOC107823103, LOC107794388, LOC107799014, LOC107832150, LOC107807950, LOC107822131, LOC107787183, LOC107822505, LOC107782731, LOC107761664, LOC107818045, LOC107832144, LOC107816178, LOC107812029, LOC107770967, LOC107798603,
LOC107778820, LOC107805993, LOC107792299, LOC107814352, LOC107823405, LOC107815316, LOC107779584, LOC107809847, LOC107794857, LOC107775674, LOC107810131, LOC107797511, LOC107815650, LOC107827819, LOC107763242, LOC107817468, LOC107769733, LOC107767045, LOC107805253, LOC107798415, LOC107794512, LOC107812725, LOC107780205, LOC107806972, LOC107770387,
TRNAL-UAG, LOC107804443, LOC107822660, LOC107806387, LOC107783775, LOC107768977, LOC107760192, LOC107777809, LOC107797247, LOC107815569, LOC107806816, LOC107820113, LOC107811878, LOC107769101, LOC107787933, LOC107785932, LOC107794089, LOC107799287, LOC107780760, LOC107779945, LOC107799252, LOC107773631, LOC107761338, LOC107783529, LOC107826484,
LOC107795151, LOC107819416, trnN(guu), LOC107780727, LOC107764294, LOC107820008, LOC107830660, LOC107787082, LOC107804042, LOC107772692, LOC107822268, LOC107805740, LOC107769277, LOC107825474, LOC107771865, LOC107796448, LOC107771112, LOC107796379, LOC107817586, LOC107804194, LOC107779967, LOC107824906, LOC107764876, LOC107760183, LOC107807603,
LOC107764084, LOC107821025, LOC107773800, LOC107766625, LOC107808182, LOC107776630, LOC107768580, LOC107803767, LOC107822180, LOC107776932, LOC107768674, LOC107761782, LOC107820797, LOC107832003, LOC107823065, LOC107825356, LOC107797087, LOC107797577, LOC107826517, LOC107763645, LOC107787682, LOC107814488, LOC107826368, LOC107770906, LOC107829514,
LOC107794064, LOC107820823, LOC107786727, LOC107793733, LOC107823409, LOC107826424, LOC107825354, LOC107780603, LOC107805362, LOC107780132, LOC107763936, LOC107794510, LOC107773501, LOC107812548, LOC107803290, LOC107821555, LOC107779566, LOC107806647, LOC107765159, LOC107783820, LOC107767490, LOC107815423, LOC107807080, LOC107770253, LOC107766450,
LOC107808958, LOC107761455, LOC107800417, LOC107767132, LOC107788835, LOC107798027, LOC107795560, LOC107775016, LOC107809206, LOC107830423, LOC107763824, LOC107767356, LOC107807152, LOC107792731, LOC107762292, TRNAR-UCG, LOC107760270, orf197, orf306, LOC107778473, LOC107794407, LOC107825061, LOC107787029, LOC107788971, LOC107764258,
LOC107823630, nad1, LOC107831678, TRNAG-GCC, LOC107772481, LOC107798941, LOC107822772, LOC107776205, LOC107799047, LOC107809160, LOC107777694, LOC107794901, LOC107776069, LOC107817112, LOC107806599, LOC107818005, TRNAR-CCU, LOC107799383, LOC107803383, LOC107763567, LOC107766553, LOC107829008, LOC107820704, LOC107829164, LOC107826916,
LOC107767032, LOC107826262, LOC107805150, LOC107783137, LOC107775219, LOC107769354, LOC107782247, LOC107812547, LOC107829829, LOC107797231, orf109c, LOC107826973, LOC107789308, LOC107767129, LOC107790661, LOC107797259, LOC107789583, LOC107807539, LOC107770623, LOC107792067, LOC107768480, LOC107801378, LOC107760465, LOC107770405, LOC107829585,
LOC107809184, LOC107803390, LOC107808418, LOC107794494, LOC107799469, LOC107817727, LOC107820914, LOC107784648, LOC107810901, LOC107793819, LOC107788855, LOC107804951, LOC107801346, LOC107769048, LOC107776538, LOC107812982, LOC107795976, LOC107792482, LOC107827381, LOC107802366, LOC107821446, LOC107825459, LOC107832721, LOC107802699, LOC107759380,
LOC107805646, LOC107791442, LOC107831646, LOC107793682, LOC107776722, LOC107791466, LOC107767836, LOC107794666, LOC107804216, LOC107817350, LOC107817003, LOC107821352, LOC107764452, LOC107766002, TRNAI-UAU, LOC107821278, LOC107804912, LOC107831064, LOC107830157, LOC107823846, LOC107802867, LOC107794618, LOC107799060, LOC107775126, LOC107812041,
LOC107797486, LOC107766448, LOC107832540, LOC107829245, LOC107826723, LOC107799545, LOC107816275, LOC107761650, LOC107827529, LOC107825653, LOC107760614, LOC107801471, LOC107799226, LOC107774831, LOC107763073, LOC107798194, LOC107814074, LOC107785208, LOC107777769, LOC107812279, LOC107760925, LOC107779085, LOC107780873, LOC107774838, LOC107820765,
LOC107807639, LOC107825320, LOC107792009, LOC107807113, LOC107787948, LOC107801422, LOC107825986, LOC107778182, LOC107782966, LOC107789756, LOC107764219, LOC107796435, LOC107826072, LOC107770525, LOC107815375, LOC107829576, LOC107783747, LOC107817475, LOC107800223, LOC107809947, LOC107783256, LOC107810232, LOC107775328, LOC107794876, LOC107788201,
LOC107808800, LOC107820436, TRNAK-UUU, LOC107801534, LOC107802300, LOC107763402, LOC107788009, LOC107824572, LOC107779614, LOC107822990, LOC107785134, LOC107784672, LOC107787774, LOC107786234, LOC107823551, LOC107811365, LOC107817015, LOC107769018, LOC107817232, LOC107797927, LOC107771210, LOC107765214, LOC107786945, LOC107787351, LOC107769580,
LOC107807663, LOC107817105, LOC107775624, LOC107795782, LOC107769739, LOC107769588, LOC107815252, LOC107814174, LOC107784669, LOC107773091, LOC107792768, LOC107832709, LOC107829522, LOC107819000, LOC107763363, LOC107789983, LOC107826165, LOC107807349, LOC107794769, LOC107783844, LOC107817265, LOC107808406, LOC107790464, LOC107798139, LOC107807444,
LOC107797058, LOC107762729, LOC107758957, LOC107820164, LOC107815889, LOC107778839, LOC107804186, LOC107772976, LOC107767098, LOC107765811, LOC107790511, LOC107807954, LOC107829234, LOC107811130, LOC107825210, LOC107774082, LOC107820727, LOC107794040, LOC107830566, LOC107791753, LOC107765719, LOC107802138, LOC107832805, LOC107812275, LOC107807195,
LOC107790151, LOC107809411, LOC107819389, LOC107813643, LOC107769512, LOC107807270, LOC107781407, LOC107811843, LOC107779814, LOC107811800, LOC107793363, LOC107821621, LOC107781674, LOC107822777, LOC107788023, atp1, LOC107825212, LOC107773563, LOC107823615, LOC107794699, LOC107776839, LOC107767638, LOC107761629, LOC107823786, LOC107766790,
TRNAE-UUC, LOC107811001, LOC107795526, orf112c, LOC107775333, LOC107820120, LOC107795623, LOC107803097, LOC107808433, LOC107795404, LOC107783679, LOC107762333, LOC107809309, LOC107830625, LOC107791728, LOC107830800, LOC107802261, LOC107796910, LOC107798405, LOC107821781, LOC107805667, LOC107787300, LOC107799262, LOC107824685, LOC107828589,
LOC107800040, LOC107819029, LOC107816977, LOC107760842, LOC107760373, LOC107821049, LOC107784857, LOC107812866, LOC107763728, LOC107806180, LOC107807280, LOC107827512, LOC107805892, LOC107799318, LOC107826751, LOC107825189, LOC107762488, LOC107815804, LOC107777925, LOC107769030, LOC107821099, LOC107769441, LOC107779616, LOC107805542, LOC107802500,
LOC107792410, LOC107803623, LOC107796339, LOC107787299, LOC107810982, LOC107791687, LOC107819376, LOC107782641, LOC107828936, LOC107805487, LOC107808524, LOC107778064, LOC107779470, LOC107817858, LOC107799415, LOC107786752, LOC107806072, LOC107814815, LOC107802356, LOC107786372, LOC107815215, LOC107815403, LOC107764190, LOC107779027, LOC107815751,
LOC107801385, LOC107777617, LOC107761117, LOC107762777, LOC107831192, LOC107815857, LOC107786203, LOC107764983, LOC107793168, LOC107816712, LOC107782158, LOC107795997, LOC107779436, LOC107796597, LOC107781345, LOC107824768, LOC107811337, LOC107807299, LOC107764809, LOC107767976, LOC107809875, LOC107820024, LOC107820745, LOC107784420, LOC107818596,
TRNAG-UCC, LOC107805298, LOC107831399, LOC107813925, LOC107817613, LOC107818456, LOC107801382, LOC107831402, LOC107777208, LOC107799828, LOC107799362, LOC107770817, LOC107790812, LOC107825454, LOC107803856, LOC107761309, LOC107763617, LOC107809384, LOC107800210, LOC107803571, LOC107825884, LOC107776856, LOC107801774, LOC107789644, LOC107790054,
LOC107794021, LOC107775826, LOC107825369, LOC107829117, LOC107793672, LOC107766136, LOC107825566, TRNAT-CGU, LOC107794597, LOC107792603, LOC107792350, LOC107811187, LOC107759023, LOC107805847, LOC107784347, LOC107791073, LOC107794635, LOC107761433, LOC107783872, LOC107800954, LOC107809920, LOC107825828, LOC107818438, LOC107826426, LOC107831313,
LOC107810192, LOC107778685, LOC107831983, LOC107809600, LOC107824337, LOC107799006, LOC107815975, LOC107768051, LOC107821909, LOC107776587, LOC107807130, LOC107788882, LOC107792690, LOC107806417, LOC107818799, LOC107763580, LOC107792359, LOC107777718, LOC107767775, LOC107812900, LOC107789696, LOC107815584, orf121c, LOC107777121, LOC107815757,
LOC107826409, LOC107805888, LOC107800558, LOC107804428, LOC107810621, LOC107820758, LOC107790480, LOC107782768, LOC107830577, LOC107825383, LOC107776343, LOC107793442, LOC107784680, LOC107791523, LOC107831220, LOC107767258, LOC107790270, LOC107785399, LOC107798577, LOC107783146, LOC107815961, LOC107763570, LOC107802424, LOC107762079, LOC107761707,
LOC107760434, LOC107780922, LOC107782603, LOC107823782, LOC107787711, LOC107768766, LOC107797960, LOC107816076, LOC107773102, LOC107774741, LOC107792032, LOC107830761, LOC107822113, LOC107796184, LOC107802601, LOC107790317, LOC107798871, LOC107794574, LOC107825019, LOC107826656, LOC107795642, LOC107803415, LOC107789005, LOC107785716, LOC107797074,
LOC107812446, LOC107806758, LOC107767082, LOC107800892, LOC107801717, LOC107769423, LOC107822857, LOC107819371, LOC107829740, LOC107762033, LOC107808596, LOC107795062, LOC107763625, LOC107822477, LOC107766932, LOC107821450, LOC107814205, LOC107807837, LOC107787469, LOC107819422, LOC107781660, LOC107807474, LOC107824586, LOC107811344, LOC107770407,
LOC107777002, LOC107765573, LOC107815285, LOC107771696, LOC107788059, LOC107787096, LOC107794397, LOC107784093, LOC107763213, LOC107805138, LOC107788180, LOC107814645, LOC107803939, LOC107824666, LOC107767467, LOC107805774, LOC107827062, LOC107802173, LOC107808334, LOC107766191, LOC107822790, LOC107786543, LOC107761351, LOC107820404, LOC107786176,
LOC107802252, LOC107817446, LOC107798386, LOC107776871, LOC107826283, LOC107818959, LOC107805568, LOC107778456, LOC107797413, LOC107780577, LOC107805239, LOC107776359, LOC107818536, LOC107792433, LOC107782317, LOC107766668, LOC107812010, LOC107764793, LOC107819026, LOC107771658, LOC107786564, LOC107826166, LOC107759786, LOC107808037, LOC107797197,
LOC107825001, LOC107777850, LOC107820187, LOC107828223, LOC107766589, LOC107766744, LOC107802820, LOC107804979, LOC107812686, LOC107768947, LOC107787939, LOC107769373, LOC107782820, LOC107810641, LOC107793465, LOC107802266, LOC107821342, LOC107828641, LOC107814073, LOC107818726, LOC107787482, LOC107764222, LOC107775627, LOC107760655, LOC107788193,
LOC107830326, LOC107828884, LOC107794120, LOC107775705, LOC107770748, LOC107799248, LOC107766438, LOC107817438, LOC107824619, LOC107778118, LOC107805423, LOC107765897, LOC107769185, LOC107795809, LOC107765056, LOC107806659, LOC107784152, LOC107784557, LOC107821076, LOC107786278, LOC107758985, LOC107770261, LOC107824958, LOC107811018, LOC107821601,
LOC107802763, LOC107793389, LOC107806668, LOC107779242, LOC107770608, LOC107794002, LOC107774281, LOC107809408, LOC107799008, LOC107830528, LOC107803504, LOC107791493, LOC107770110, LOC107761216, LOC107760088, LOC107774244, LOC107760204, LOC107818298, LOC107819375, LOC107796304, LOC107764448, LOC107825125, LOC107796773, LOC107811938, LOC107814342,
LOC107832633, LOC107765930, TRNAM-CAU, LOC107766402, LOC107785375, orf111b, LOC107764887, LOC107804930, LOC107777639, LOC107770316, LOC107763035, LOC107807135, LOC107773493, LOC107826385, LOC107781923, LOC107809274, LOC107814306, LOC107760582, LOC107797313
